Path2Models BMID000000140327: Betalain biosynthesis
Organism: Acyrthosiphon pisum
2 reactions and 3 genes.
The model assigns no subsystems; reactions are grouped by the KEGG pathway of their KEGG reaction, so a group may be only a fragment of its pathway. Arrows are two-way because the pipeline did not curate directions.

reaction | equation | compartment | EC | gene rule | PMID
1,2-Benzenediol:oxygen oxidoreductase | dioxygen + 2 L-tyrosine zwitterion ⇌ 2 L-dopa zwitterion | intracellular | 1.10.3.1, 1.14.18.1 | ple | -
3,4-Dihydroxy-L-phenylalanine carboxy-lyase | H(+) + L-dopa zwitterion ⇌ CO(2) + dopamine | intracellular | 4.1.1.25, 4.1.1.28 | LOC100160466 or Ddc | -

Genes: LOC100160466, Ddc, ple